L-proline biosynthesis in Streptosporangium canum

Class: Amino-acid biosynthesis. Proteins placed by automatic annotation (unreviewed entries).

Sub-pathway: L-glutamate 5-semialdehyde from L-glutamate
Step 1 of 2: glutamate 5-kinase (EC 2.7.2.11). Genes: proB (SAMN05216275_12118, A0A1I3Y3Z3)
  L-glutamate + ATP = L-glutamyl 5-phosphate + ADP [RHEA:14877]
Step 2 of 2: glutamate-5-semialdehyde dehydrogenase (EC 1.2.1.41). Genes: proA (SAMN05216275_12119, A0A1I3Y5K6)
  L-glutamate 5-semialdehyde + phosphate + NADP(+) = L-glutamyl 5-phosphate + NADPH + H(+) [RHEA:19541]

Sub-pathway: L-proline from L-glutamate 5-semialdehyde
Step 1 of 1: pyrroline-5-carboxylate reductase (EC 1.5.1.2). Genes: proC (SAMN05216275_114144, A0A1I3VN70)
  L-proline + NADP(+) = (S)-1-pyrroline-5-carboxylate + NADPH + 2 H(+) [RHEA:14109]
  L-proline + NAD(+) = (S)-1-pyrroline-5-carboxylate + NADH + 2 H(+) [RHEA:14105]

Not placed at a step:
Other members. Genes: SAMN05216275_110115 (A0A1I3SNS9)
